mitoYeastGEM (mitoYeast-GEM): Glycerophospholipid metabolism (part 4 of 4)
Organism: Saccharomyces cerevisiae S288C
572 reactions and 42 genes.

reaction | equation | compartment | EC | gene rule | PMID
CL synthase (1-18:0, 2-16:1, 3-16:0, 4-18:1), mitochondrial membrane | CDP-diacylglycerol (1-18:0, 2-16:1) + phosphatidylglycerol (1-16:0, 2-18:1) => H+ + CMP + cardiolipin (1-18:0, 2-16:1, 3-16:0, 4-18:1) | mitochondrial membrane | 2.7.8.41 | CRD1 | -
CL (1-18:0, 2-16:1, 3-16:0, 4-18:1) phospholipase (1-position), mitochondrial membrane | H2O + cardiolipin (1-18:0, 2-16:1, 3-16:0, 4-18:1) => H+ + monolysocardiolipin (2-16:1, 3-16:0, 4-18:1) + stearate | mitochondrial membrane | 3.5.1.- | CLD1 | -
CL (1-18:0, 2-16:1, 3-16:0, 4-18:1) phospholipase (3-position), mitochondrial membrane | H2O + cardiolipin (1-18:0, 2-16:1, 3-16:0, 4-18:1) => H+ + palmitate + monolysocardiolipin (1-18:0, 2-16:1, 4-18:1) | mitochondrial membrane | 3.5.1.- | CLD1 | -
CL synthase (1-18:1, 2-16:1, 3-16:0, 4-18:1), mitochondrial membrane | CDP-diacylglycerol (1-18:1, 2-16:1) + phosphatidylglycerol (1-16:0, 2-18:1) => H+ + CMP + cardiolipin (1-18:1, 2-16:1, 3-16:0, 4-18:1) | mitochondrial membrane | 2.7.8.41 | CRD1 | -
CL synthase (1-16:0, 2-18:1, 3-16:0, 4-18:1), mitochondrial membrane | CDP-diacylglycerol (1-16:0, 2-18:1) + phosphatidylglycerol (1-16:0, 2-18:1) => H+ + CMP + cardiolipin (1-16:0, 2-18:1, 3-16:0, 4-18:1) | mitochondrial membrane | 2.7.8.41 | CRD1 | -
CL (1-16:0, 2-18:1, 3-16:0, 4-18:1) phospholipase (1-position), mitochondrial membrane | H2O + cardiolipin (1-16:0, 2-18:1, 3-16:0, 4-18:1) => H+ + palmitate + monolysocardiolipin (2-18:1, 3-16:0, 4-18:1) | mitochondrial membrane | 3.5.1.- | CLD1 | -
CL (1-16:0, 2-18:1, 3-16:0, 4-18:1) phospholipase (3-position), mitochondrial membrane | H2O + cardiolipin (1-16:0, 2-18:1, 3-16:0, 4-18:1) => H+ + palmitate + monolysocardiolipin (1-16:0, 2-18:1, 4-18:1) | mitochondrial membrane | 3.5.1.- | CLD1 | -
CL synthase (1-16:1, 2-18:1, 3-16:0, 4-18:1), mitochondrial membrane | CDP-diacylglycerol (1-16:1, 2-18:1) + phosphatidylglycerol (1-16:0, 2-18:1) => H+ + CMP + cardiolipin (1-16:1, 2-18:1, 3-16:0, 4-18:1) | mitochondrial membrane | 2.7.8.41 | CRD1 | -
PG phospholipase C (1-16:0, 2-18:1), mitochondrial membrane | H2O + phosphatidylglycerol (1-16:0, 2-18:1) => H+ + glycerol 3-phosphate + diglyceride (1-16:0, 2-18:1) | mitochondrial membrane | 3.1.4.- | PGC1 | -
phosphatidylglycerolphosphate synthase (1-16:1, 2-18:1), mitochondrial membrane | CDP-diacylglycerol (1-16:1, 2-18:1) + glycerol 3-phosphate => H+ + CMP + 3-(3-sn-phosphatidyl)-sn-glycerol 1-phosphate (1-16:1, 2-18:1) | mitochondrial membrane | 2.7.8.5 | PGS1 | -
PGP phosphatase (1-16:1, 2-18:1), mitochondrial membrane | 3-(3-sn-phosphatidyl)-sn-glycerol 1-phosphate (1-16:1, 2-18:1) + H2O => phosphate + phosphatidylglycerol (1-16:1, 2-18:1) | mitochondrial membrane | 3.1.3.27 | GEP4 | -
CL synthase (1-16:0, 2-16:1, 3-16:1, 4-18:1), mitochondrial membrane | CDP-diacylglycerol (1-16:0, 2-16:1) + phosphatidylglycerol (1-16:1, 2-18:1) => H+ + CMP + cardiolipin (1-16:0, 2-16:1, 3-16:1, 4-18:1) | mitochondrial membrane | 2.7.8.41 | CRD1 | -
CL synthase (1-16:1, 2-16:1, 3-16:1, 4-18:1), mitochondrial membrane | CDP-diacylglycerol (1-16:1, 2-16:1) + phosphatidylglycerol (1-16:1, 2-18:1) => H+ + CMP + cardiolipin (1-16:1, 2-16:1, 3-16:1, 4-18:1) | mitochondrial membrane | 2.7.8.41 | CRD1 | -
CL synthase (1-18:0, 2-16:1, 3-16:1, 4-18:1), mitochondrial membrane | CDP-diacylglycerol (1-18:0, 2-16:1) + phosphatidylglycerol (1-16:1, 2-18:1) => H+ + CMP + cardiolipin (1-18:0, 2-16:1, 3-16:1, 4-18:1) | mitochondrial membrane | 2.7.8.41 | CRD1 | -
CL synthase (1-18:1, 2-16:1, 3-16:1, 4-18:1), mitochondrial membrane | CDP-diacylglycerol (1-18:1, 2-16:1) + phosphatidylglycerol (1-16:1, 2-18:1) => H+ + CMP + cardiolipin (1-18:1, 2-16:1, 3-16:1, 4-18:1) | mitochondrial membrane | 2.7.8.41 | CRD1 | -
CL synthase (1-16:0, 2-18:1, 3-16:1, 4-18:1), mitochondrial membrane | CDP-diacylglycerol (1-16:0, 2-18:1) + phosphatidylglycerol (1-16:1, 2-18:1) => H+ + CMP + cardiolipin (1-16:0, 2-18:1, 3-16:1, 4-18:1) | mitochondrial membrane | 2.7.8.41 | CRD1 | -
CL synthase (1-16:1, 2-18:1, 3-16:1, 4-18:1), mitochondrial membrane | CDP-diacylglycerol (1-16:1, 2-18:1) + phosphatidylglycerol (1-16:1, 2-18:1) => H+ + CMP + cardiolipin (1-16:1, 2-18:1, 3-16:1, 4-18:1) | mitochondrial membrane | 2.7.8.41 | CRD1 | -
PG phospholipase C (1-16:1, 2-18:1), mitochondrial membrane | H2O + phosphatidylglycerol (1-16:1, 2-18:1) => H+ + glycerol 3-phosphate + diglyceride (1-16:1, 2-18:1) | mitochondrial membrane | 3.1.4.- | PGC1 | -
CDP-diacylglycerol synthase (1-16:1, 2-16:1), mitochondrial membrane | CTP + H+ + phosphatidate (1-16:1, 2-16:1) <=> diphosphate + CDP-diacylglycerol (1-16:1, 2-16:1) | mitochondrial membrane | 2.7.7.41 | TAM41 | -
CDP-diacylglycerol synthase (1-18:0, 2-16:1), mitochondrial membrane | CTP + H+ + phosphatidate (1-18:0, 2-16:1) <=> diphosphate + CDP-diacylglycerol (1-18:0, 2-16:1) | mitochondrial membrane | 2.7.7.41 | TAM41 | -
CDP-diacylglycerol synthase (1-18:1, 2-16:1), mitochondrial membrane | CTP + H+ + phosphatidate (1-18:1, 2-16:1) <=> diphosphate + CDP-diacylglycerol (1-18:1, 2-16:1) | mitochondrial membrane | 2.7.7.41 | TAM41 | -
CDP-diacylglycerol synthase (1-16:0, 2-18:1), mitochondrial membrane | CTP + H+ + phosphatidate (1-16:0, 2-18:1) <=> diphosphate + CDP-diacylglycerol (1-16:0, 2-18:1) | mitochondrial membrane | 2.7.7.41 | TAM41 | -
CDP-diacylglycerol synthase (1-16:1, 2-18:1), mitochondrial membrane | CTP + H+ + phosphatidate (1-16:1, 2-18:1) <=> diphosphate + CDP-diacylglycerol (1-16:1, 2-18:1) | mitochondrial membrane | 2.7.7.41 | TAM41 | -
PS decarboxylase (1-16:0, 2-16:1), mitochondrial membrane | H+ + phosphatidyl-L-serine (1-16:0, 2-16:1) => CO2 + phosphatidylethanolamine (1-16:0, 2-16:1) | mitochondrial membrane | 4.1.1.65 | PSD1 | -
PS decarboxylase (1-16:1, 2-16:1), mitochondrial membrane | H+ + phosphatidyl-L-serine (1-16:1, 2-16:1) => CO2 + phosphatidylethanolamine (1-16:1, 2-16:1) | mitochondrial membrane | 4.1.1.65 | PSD1 | -
PS decarboxylase (1-18:0, 2-16:1), mitochondrial membrane | H+ + phosphatidyl-L-serine (1-18:0, 2-16:1) => CO2 + phosphatidylethanolamine (1-18:0, 2-16:1) | mitochondrial membrane | 4.1.1.65 | PSD1 | -
PS decarboxylase (1-18:1, 2-16:1), mitochondrial membrane | H+ + phosphatidyl-L-serine (1-18:1, 2-16:1) => CO2 + phosphatidylethanolamine (1-18:1, 2-16:1) | mitochondrial membrane | 4.1.1.65 | PSD1 | -
PS decarboxylase (1-16:0, 2-18:1), mitochondrial membrane | H+ + phosphatidyl-L-serine (1-16:0, 2-18:1) => CO2 + phosphatidylethanolamine (1-16:0, 2-18:1) | mitochondrial membrane | 4.1.1.65 | PSD1 | -
PS decarboxylase (1-16:1, 2-18:1), mitochondrial membrane | H+ + phosphatidyl-L-serine (1-16:1, 2-18:1) => CO2 + phosphatidylethanolamine (1-16:1, 2-18:1) | mitochondrial membrane | 4.1.1.65 | PSD1 | -
PS decarboxylase (1-18:0, 2-18:1), mitochondrial membrane | H+ + phosphatidyl-L-serine (1-18:0, 2-18:1) => CO2 + phosphatidylethanolamine (1-18:0, 2-18:1) | mitochondrial membrane | 4.1.1.65 | PSD1 | -
PS decarboxylase (1-18:1, 2-18:1), mitochondrial membrane | H+ + phosphatidyl-L-serine (1-18:1, 2-18:1) => CO2 + phosphatidylethanolamine (1-18:1, 2-18:1) | mitochondrial membrane | 4.1.1.65 | PSD1 | -
PS decarboxylase (1-16:0, 2-16:1), Golgi membrane | phosphatidyl-L-serine (1-16:0, 2-16:1) + H+ => CO2 + phosphatidylethanolamine (1-16:0, 2-16:1) | Golgi membrane | 4.1.1.65 | PSD2 | -
PS decarboxylase (1-16:1, 2-16:1), Golgi membrane | H+ + phosphatidyl-L-serine (1-16:1, 2-16:1) => CO2 + phosphatidylethanolamine (1-16:1, 2-16:1) | Golgi membrane | 4.1.1.65 | PSD2 | -
PS decarboxylase (1-18:0, 2-16:1), Golgi membrane | H+ + phosphatidyl-L-serine (1-18:0, 2-16:1) => CO2 + phosphatidylethanolamine (1-18:0, 2-16:1) | Golgi membrane | 4.1.1.65 | PSD2 | -
PS decarboxylase (1-18:1, 2-16:1), Golgi membrane | H+ + phosphatidyl-L-serine (1-18:1, 2-16:1) => CO2 + phosphatidylethanolamine (1-18:1, 2-16:1) | Golgi membrane | 4.1.1.65 | PSD2 | -
PS decarboxylase (1-16:0, 2-18:1), Golgi membrane | H+ + phosphatidyl-L-serine (1-16:0, 2-18:1) => CO2 + phosphatidylethanolamine (1-16:0, 2-18:1) | Golgi membrane | 4.1.1.65 | PSD2 | -
PS decarboxylase (1-16:1, 2-18:1), Golgi membrane | H+ + phosphatidyl-L-serine (1-16:1, 2-18:1) => CO2 + phosphatidylethanolamine (1-16:1, 2-18:1) | Golgi membrane | 4.1.1.65 | PSD2 | -
PS decarboxylase (1-18:0, 2-18:1), Golgi membrane | H+ + phosphatidyl-L-serine (1-18:0, 2-18:1) => CO2 + phosphatidylethanolamine (1-18:0, 2-18:1) | Golgi membrane | 4.1.1.65 | PSD2 | -
PS decarboxylase (1-18:1, 2-18:1), Golgi membrane | H+ + phosphatidyl-L-serine (1-18:1, 2-18:1) => CO2 + phosphatidylethanolamine (1-18:1, 2-18:1) | Golgi membrane | 4.1.1.65 | PSD2 | -
PS decarboxylase (1-16:0, 2-16:1), vacuolar membrane | phosphatidyl-L-serine (1-16:0, 2-16:1) + H+ => CO2 + phosphatidylethanolamine (1-16:0, 2-16:1) | vacuolar membrane | 4.1.1.65 | PSD2 | -
PS decarboxylase (1-16:1, 2-16:1), vacuolar membrane | H+ + phosphatidyl-L-serine (1-16:1, 2-16:1) => CO2 + phosphatidylethanolamine (1-16:1, 2-16:1) | vacuolar membrane | 4.1.1.65 | PSD2 | -
PS decarboxylase (1-18:0, 2-16:1), vacuolar membrane | H+ + phosphatidyl-L-serine (1-18:0, 2-16:1) => CO2 + phosphatidylethanolamine (1-18:0, 2-16:1) | vacuolar membrane | 4.1.1.65 | PSD2 | -
PS decarboxylase (1-18:1, 2-16:1), vacuolar membrane | H+ + phosphatidyl-L-serine (1-18:1, 2-16:1) => CO2 + phosphatidylethanolamine (1-18:1, 2-16:1) | vacuolar membrane | 4.1.1.65 | PSD2 | -
PS decarboxylase (1-16:0, 2-18:1), vacuolar membrane | H+ + phosphatidyl-L-serine (1-16:0, 2-18:1) => CO2 + phosphatidylethanolamine (1-16:0, 2-18:1) | vacuolar membrane | 4.1.1.65 | PSD2 | -
PS decarboxylase (1-16:1, 2-18:1), vacuolar membrane | H+ + phosphatidyl-L-serine (1-16:1, 2-18:1) => CO2 + phosphatidylethanolamine (1-16:1, 2-18:1) | vacuolar membrane | 4.1.1.65 | PSD2 | -
PS decarboxylase (1-18:0, 2-18:1), vacuolar membrane | H+ + phosphatidyl-L-serine (1-18:0, 2-18:1) => CO2 + phosphatidylethanolamine (1-18:0, 2-18:1) | vacuolar membrane | 4.1.1.65 | PSD2 | -
PS decarboxylase (1-18:1, 2-18:1), vacuolar membrane | H+ + phosphatidyl-L-serine (1-18:1, 2-18:1) => CO2 + phosphatidylethanolamine (1-18:1, 2-18:1) | vacuolar membrane | 4.1.1.65 | PSD2 | -
PC phospholipase B (1-16:0, 2-16:1), cell envelope | phosphatidylcholine (1-16:0, 2-16:1) + H2O => H+ + 1-acylglycerophosphocholine (16:0) + palmitoleate | cell envelope | 3.1.1.5 | PLB1 | -
LPC phospholipase B (16:0), cell envelope | H2O + 1-acylglycerophosphocholine (16:0) => H+ + sn-glycero-3-phosphocholine + palmitate | cell envelope | 3.1.1.5 | PLB1 | -
PC phospholipase B (1-16:1, 2-16:1), cell envelope | H2O + phosphatidylcholine (1-16:1, 2-16:1) => H+ + palmitoleate + 1-acylglycerophosphocholine (16:1) | cell envelope | 3.1.1.5 | PLB1 | -
LPC phospholipase B (16:1), cell envelope | H2O + 1-acylglycerophosphocholine (16:1) => H+ + sn-glycero-3-phosphocholine + palmitoleate | cell envelope | 3.1.1.5 | PLB1 | -
PC phospholipase B (1-18:0, 2-16:1), cell envelope | H2O + phosphatidylcholine (1-18:0, 2-16:1) => H+ + palmitoleate + 1-acylglycerophosphocholine (18:0) | cell envelope | 3.1.1.5 | PLB1 | -
LPC phospholipase B (18:0), cell envelope | H2O + 1-acylglycerophosphocholine (18:0) => H+ + sn-glycero-3-phosphocholine + stearate | cell envelope | 3.1.1.5 | PLB1 | -
PC phospholipase B (1-18:1, 2-16:1), cell envelope | H2O + phosphatidylcholine (1-18:1, 2-16:1) => H+ + palmitoleate + 1-acylglycerophosphocholine (18:1) | cell envelope | 3.1.1.5 | PLB1 | -
LPC phospholipase B (18:1), cell envelope | H2O + 1-acylglycerophosphocholine (18:1) => H+ + sn-glycero-3-phosphocholine + oleate | cell envelope | 3.1.1.5 | PLB1 | -
PC phospholipase B (1-16:0, 2-18:1), cell envelope | H2O + phosphatidylcholine (1-16:0, 2-18:1) => H+ + 1-acylglycerophosphocholine (16:0) + oleate | cell envelope | 3.1.1.5 | PLB1 | -
PC phospholipase B (1-16:1, 2-18:1), cell envelope | H2O + phosphatidylcholine (1-16:1, 2-18:1) => H+ + 1-acylglycerophosphocholine (16:1) + oleate | cell envelope | 3.1.1.5 | PLB1 | -
PC phospholipase B (1-18:0, 2-18:1), cell envelope | H2O + phosphatidylcholine (1-18:0, 2-18:1) => H+ + 1-acylglycerophosphocholine (18:0) + oleate | cell envelope | 3.1.1.5 | PLB1 | -
PC phospholipase B (1-18:1, 2-18:1), cell envelope | H2O + phosphatidylcholine (1-18:1, 2-18:1) => H+ + 1-acylglycerophosphocholine (18:1) + oleate | cell envelope | 3.1.1.5 | PLB1 | -
PE phospholipase B (1-16:0, 2-16:1), cell envelope | H2O + phosphatidylethanolamine (1-16:0, 2-16:1) => H+ + palmitoleate + 1-acylglycerophosphoethanolamine (16:0) | cell envelope | 3.1.1.5 | PLB2 or PLB1 | -
LPE phospholipase B (16:0), cell envelope | H2O + 1-acylglycerophosphoethanolamine (16:0) => H+ + palmitate + sn-glycero-3-phosphoethanolamine | cell envelope | 3.1.1.5 | PLB2 or PLB1 | -
PE phospholipase B (1-16:1, 2-16:1), cell envelope | H2O + phosphatidylethanolamine (1-16:1, 2-16:1) => H+ + palmitoleate + 1-acylglycerophosphoethanolamine (16:1) | cell envelope | 3.1.1.5 | PLB2 or PLB1 | -
LPE phospholipase B (16:1), cell envelope | H2O + 1-acylglycerophosphoethanolamine (16:1) => H+ + palmitoleate + sn-glycero-3-phosphoethanolamine | cell envelope | 3.1.1.5 | PLB2 or PLB1 | -
PE phospholipase B (1-18:0, 2-16:1), cell envelope | H2O + phosphatidylethanolamine (1-18:0, 2-16:1) => H+ + palmitoleate + 1-acylglycerophosphoethanolamine (18:0) | cell envelope | 3.1.1.5 | PLB2 or PLB1 | -
LPE phospholipase B (18:0), cell envelope | H2O + 1-acylglycerophosphoethanolamine (18:0) => H+ + stearate + sn-glycero-3-phosphoethanolamine | cell envelope | 3.1.1.5 | PLB2 or PLB1 | -
PE phospholipase B (1-18:1, 2-16:1), cell envelope | H2O + phosphatidylethanolamine (1-18:1, 2-16:1) => H+ + palmitoleate + 1-acylglycerophosphoethanolamine (18:1) | cell envelope | 3.1.1.5 | PLB2 or PLB1 | -
LPE phospholipase B (18:1), cell envelope | H2O + 1-acylglycerophosphoethanolamine (18:1) => H+ + oleate + sn-glycero-3-phosphoethanolamine | cell envelope | 3.1.1.5 | PLB2 or PLB1 | -
PE phospholipase B (1-16:0, 2-18:1), cell envelope | H2O + phosphatidylethanolamine (1-16:0, 2-18:1) => H+ + oleate + 1-acylglycerophosphoethanolamine (16:0) | cell envelope | 3.1.1.5 | PLB2 or PLB1 | -
PE phospholipase B (1-16:1, 2-18:1), cell envelope | H2O + phosphatidylethanolamine (1-16:1, 2-18:1) => H+ + oleate + 1-acylglycerophosphoethanolamine (16:1) | cell envelope | 3.1.1.5 | PLB2 or PLB1 | -
PE phospholipase B (1-18:0, 2-18:1), cell envelope | H2O + phosphatidylethanolamine (1-18:0, 2-18:1) => H+ + oleate + 1-acylglycerophosphoethanolamine (18:0) | cell envelope | 3.1.1.5 | PLB2 or PLB1 | -
PE phospholipase B (1-18:1, 2-18:1), cell envelope | H2O + phosphatidylethanolamine (1-18:1, 2-18:1) => H+ + oleate + 1-acylglycerophosphoethanolamine (18:1) | cell envelope | 3.1.1.5 | PLB2 or PLB1 | -
PS phospholipase B (1-16:0, 2-16:1), cell envelope | H2O + phosphatidyl-L-serine (1-16:0, 2-16:1) => H+ + palmitoleate + 1-acylglycerophosphoserine (16:0) | cell envelope | 3.1.1.5 | PLB2 or PLB3 | -
LPS phospholipase B (16:0), cell envelope | H2O + 1-acylglycerophosphoserine (16:0) => H+ + palmitate + sn-glycero-3-phosphoserine | cell envelope | 3.1.1.5 | PLB2 or PLB3 | -
PS phospholipase B (1-16:1, 2-16:1), cell envelope | H2O + phosphatidyl-L-serine (1-16:1, 2-16:1) => H+ + palmitoleate + 1-acylglycerophosphoserine (16:1) | cell envelope | 3.1.1.5 | PLB2 or PLB3 | -
LPS phospholipase B (16:1), cell envelope | H2O + 1-acylglycerophosphoserine (16:1) => H+ + palmitoleate + sn-glycero-3-phosphoserine | cell envelope | 3.1.1.5 | PLB2 or PLB3 | -
PS phospholipase B (1-18:0, 2-16:1), cell envelope | H2O + phosphatidyl-L-serine (1-18:0, 2-16:1) => H+ + palmitoleate + 1-acylglycerophosphoserine (18:0) | cell envelope | 3.1.1.5 | PLB2 or PLB3 | -
LPS phospholipase B (18:0), cell envelope | H2O + 1-acylglycerophosphoserine (18:0) => H+ + stearate + sn-glycero-3-phosphoserine | cell envelope | 3.1.1.5 | PLB2 or PLB3 | -
PS phospholipase B (1-18:1, 2-16:1), cell envelope | H2O + phosphatidyl-L-serine (1-18:1, 2-16:1) => H+ + palmitoleate + 1-acylglycerophosphoserine (18:1) | cell envelope | 3.1.1.5 | PLB2 or PLB3 | -
LPS phospholipase B (18:1), cell envelope | H2O + 1-acylglycerophosphoserine (18:1) => H+ + oleate + sn-glycero-3-phosphoserine | cell envelope | 3.1.1.5 | PLB2 or PLB3 | -
PS phospholipase B (1-16:0, 2-18:1), cell envelope | H2O + phosphatidyl-L-serine (1-16:0, 2-18:1) => H+ + oleate + 1-acylglycerophosphoserine (16:0) | cell envelope | 3.1.1.5 | PLB2 or PLB3 | -
PS phospholipase B (1-16:1, 2-18:1), cell envelope | H2O + phosphatidyl-L-serine (1-16:1, 2-18:1) => H+ + oleate + 1-acylglycerophosphoserine (16:1) | cell envelope | 3.1.1.5 | PLB2 or PLB3 | -
PS phospholipase B (1-18:0, 2-18:1), cell envelope | H2O + phosphatidyl-L-serine (1-18:0, 2-18:1) => H+ + oleate + 1-acylglycerophosphoserine (18:0) | cell envelope | 3.1.1.5 | PLB2 or PLB3 | -
PS phospholipase B (1-18:1, 2-18:1), cell envelope | H2O + phosphatidyl-L-serine (1-18:1, 2-18:1) => H+ + oleate + 1-acylglycerophosphoserine (18:1) | cell envelope | 3.1.1.5 | PLB2 or PLB3 | -
PI phospholipase B (1-16:0, 2-16:1), cell envelope | 1-phosphatidyl-1D-myo-inositol (1-16:0, 2-16:1) + H2O => H+ + palmitoleate + 1-acylglycerophosphoinositol (16:0) | cell envelope | 3.1.1.5 | PLB3 | -
LPI phospholipase B (16:0), cell envelope | H2O + 1-acylglycerophosphoinositol (16:0) => H+ + palmitate + 1-(sn-glycero-3-phospho)-1D-myo-inositol | cell envelope | 3.1.1.5 | PLB3 | -
PI phospholipase B (1-16:1, 2-16:1), cell envelope | 1-phosphatidyl-1D-myo-inositol (1-16:1, 2-16:1) + H2O => H+ + palmitoleate + 1-acylglycerophosphoinositol (16:1) | cell envelope | 3.1.1.5 | PLB3 | -
LPI phospholipase B (16:1), cell envelope | H2O + 1-acylglycerophosphoinositol (16:1) => H+ + palmitoleate + 1-(sn-glycero-3-phospho)-1D-myo-inositol | cell envelope | 3.1.1.5 | PLB3 | -
PI phospholipase B (1-18:0, 2-16:1), cell envelope | 1-phosphatidyl-1D-myo-inositol (1-18:0, 2-16:1) + H2O => H+ + palmitoleate + 1-acylglycerophosphoinositol (18:0) | cell envelope | 3.1.1.5 | PLB3 | -
LPI phospholipase B (18:0), cell envelope | H2O + 1-acylglycerophosphoinositol (18:0) => H+ + stearate + 1-(sn-glycero-3-phospho)-1D-myo-inositol | cell envelope | 3.1.1.5 | PLB3 | -
PI phospholipase B (1-18:1, 2-16:1), cell envelope | 1-phosphatidyl-1D-myo-inositol (1-18:1, 2-16:1) + H2O => H+ + palmitoleate + 1-acylglycerophosphoinositol (18:1) | cell envelope | 3.1.1.5 | PLB3 | -
LPI phospholipase B (18:1), cell envelope | H2O + 1-acylglycerophosphoinositol (18:1) => H+ + oleate + 1-(sn-glycero-3-phospho)-1D-myo-inositol | cell envelope | 3.1.1.5 | PLB3 | -
PI phospholipase B (1-16:0, 2-18:1), cell envelope | 1-phosphatidyl-1D-myo-inositol (1-16:0, 2-18:1) + H2O => H+ + oleate + 1-acylglycerophosphoinositol (16:0) | cell envelope | 3.1.1.5 | PLB3 | -
PI phospholipase B (1-16:1, 2-18:1), cell envelope | 1-phosphatidyl-1D-myo-inositol (1-16:1, 2-18:1) + H2O => H+ + oleate + 1-acylglycerophosphoinositol (16:1) | cell envelope | 3.1.1.5 | PLB3 | -
PI phospholipase B (1-18:0, 2-18:1), cell envelope | 1-phosphatidyl-1D-myo-inositol (1-18:0, 2-18:1) + H2O => H+ + oleate + 1-acylglycerophosphoinositol (18:0) | cell envelope | 3.1.1.5 | PLB3 | -
PI phospholipase B (1-18:1, 2-18:1), cell envelope | 1-phosphatidyl-1D-myo-inositol (1-18:1, 2-18:1) + H2O => H+ + oleate + 1-acylglycerophosphoinositol (18:1) | cell envelope | 3.1.1.5 | PLB3 | -
PC phospholipase D (1-16:0, 2-16:1), cell envelope | phosphatidylcholine (1-16:0, 2-16:1) + H2O => choline + H+ + phosphatidate (1-16:0, 2-16:1) | cell envelope | 3.1.4.4 | SPO14 | -
PC phospholipase D (1-16:1, 2-16:1), cell envelope | H2O + phosphatidylcholine (1-16:1, 2-16:1) => choline + H+ + phosphatidate (1-16:1, 2-16:1) | cell envelope | 3.1.4.4 | SPO14 | -
PC phospholipase D (1-18:0, 2-16:1), cell envelope | H2O + phosphatidylcholine (1-18:0, 2-16:1) => choline + H+ + phosphatidate (1-18:0, 2-16:1) | cell envelope | 3.1.4.4 | SPO14 | -
PC phospholipase D (1-18:1, 2-16:1), cell envelope | H2O + phosphatidylcholine (1-18:1, 2-16:1) => choline + H+ + phosphatidate (1-18:1, 2-16:1) | cell envelope | 3.1.4.4 | SPO14 | -
PC phospholipase D (1-16:0, 2-18:1), cell envelope | H2O + phosphatidylcholine (1-16:0, 2-18:1) => choline + H+ + phosphatidate (1-16:0, 2-18:1) | cell envelope | 3.1.4.4 | SPO14 | -
PC phospholipase D (1-16:1, 2-18:1), cell envelope | H2O + phosphatidylcholine (1-16:1, 2-18:1) => choline + H+ + phosphatidate (1-16:1, 2-18:1) | cell envelope | 3.1.4.4 | SPO14 | -
PC phospholipase D (1-18:0, 2-18:1), cell envelope | H2O + phosphatidylcholine (1-18:0, 2-18:1) => choline + H+ + phosphatidate (1-18:0, 2-18:1) | cell envelope | 3.1.4.4 | SPO14 | -
PC phospholipase D (1-18:1, 2-18:1), cell envelope | H2O + phosphatidylcholine (1-18:1, 2-18:1) => choline + H+ + phosphatidate (1-18:1, 2-18:1) | cell envelope | 3.1.4.4 | SPO14 | -
DGPP phosphatase (1-16:0, 2-16:1), vacuolar membrane | H2O + 1,2-diacylglycerol 3-diphosphate (1-16:0, 2-16:1) => phosphatidate (1-16:0, 2-16:1) + phosphate + H+ | vacuolar membrane | 3.1.3.4, 3.1.3.81 | DPP1 | -
PA phosphatase (1-16:0, 2-16:1), vacuolar membrane | phosphatidate (1-16:0, 2-16:1) + H2O => phosphate + diglyceride (1-16:0, 2-16:1) | vacuolar membrane | 3.1.3.4, 3.1.3.81 | DPP1 | -
DGPP phosphatase (1-16:1, 2-16:1), vacuolar membrane | H2O + 1,2-diacylglycerol 3-diphosphate (1-16:1, 2-16:1) => phosphate + phosphatidate (1-16:1, 2-16:1) + H+ | vacuolar membrane | 3.1.3.4, 3.1.3.81 | DPP1 | -
PA phosphatase (1-16:1, 2-16:1), vacuolar membrane | H2O + phosphatidate (1-16:1, 2-16:1) => phosphate + diglyceride (1-16:1, 2-16:1) | vacuolar membrane | 3.1.3.4, 3.1.3.81 | DPP1 | -
DGPP phosphatase (1-18:0, 2-16:1), vacuolar membrane | H2O + 1,2-diacylglycerol 3-diphosphate (1-18:0, 2-16:1) => phosphate + phosphatidate (1-18:0, 2-16:1) + H+ | vacuolar membrane | 3.1.3.4, 3.1.3.81 | DPP1 | -
PA phosphatase (1-18:0, 2-16:1), vacuolar membrane | H2O + phosphatidate (1-18:0, 2-16:1) => phosphate + diglyceride (1-18:0, 2-16:1) | vacuolar membrane | 3.1.3.4, 3.1.3.81 | DPP1 | -
DGPP phosphatase (1-18:1, 2-16:1), vacuolar membrane | H2O + 1,2-diacylglycerol 3-diphosphate (1-18:1, 2-16:1) => phosphate + phosphatidate (1-18:1, 2-16:1) + H+ | vacuolar membrane | 3.1.3.4, 3.1.3.81 | DPP1 | -
PA phosphatase (1-18:1, 2-16:1), vacuolar membrane | H2O + phosphatidate (1-18:1, 2-16:1) => phosphate + diglyceride (1-18:1, 2-16:1) | vacuolar membrane | 3.1.3.4, 3.1.3.81 | DPP1 | -
DGPP phosphatase (1-16:0, 2-18:1), vacuolar membrane | H2O + 1,2-diacylglycerol 3-diphosphate (1-16:0, 2-18:1) => phosphate + phosphatidate (1-16:0, 2-18:1) + H+ | vacuolar membrane | 3.1.3.4, 3.1.3.81 | DPP1 | -
PA phosphatase (1-16:0, 2-18:1), vacuolar membrane | H2O + phosphatidate (1-16:0, 2-18:1) => phosphate + diglyceride (1-16:0, 2-18:1) | vacuolar membrane | 3.1.3.4, 3.1.3.81 | DPP1 | -
DGPP phosphatase (1-16:1, 2-18:1), vacuolar membrane | H2O + 1,2-diacylglycerol 3-diphosphate (1-16:1, 2-18:1) => phosphate + phosphatidate (1-16:1, 2-18:1) + H+ | vacuolar membrane | 3.1.3.4, 3.1.3.81 | DPP1 | -
PA phosphatase (1-16:1, 2-18:1), vacuolar membrane | H2O + phosphatidate (1-16:1, 2-18:1) => phosphate + diglyceride (1-16:1, 2-18:1) | vacuolar membrane | 3.1.3.4, 3.1.3.81 | DPP1 | -
DGPP phosphatase (1-18:0, 2-18:1), vacuolar membrane | H2O + 1,2-diacylglycerol 3-diphosphate (1-18:0, 2-18:1) => phosphate + phosphatidate (1-18:0, 2-18:1) + H+ | vacuolar membrane | 3.1.3.4, 3.1.3.81 | DPP1 | -
PA phosphatase (1-18:0, 2-18:1), vacuolar membrane | H2O + phosphatidate (1-18:0, 2-18:1) => phosphate + diglyceride (1-18:0, 2-18:1) | vacuolar membrane | 3.1.3.4, 3.1.3.81 | DPP1 | -
DGPP phosphatase (1-18:1, 2-18:1), vacuolar membrane | H2O + 1,2-diacylglycerol 3-diphosphate (1-18:1, 2-18:1) => phosphate + phosphatidate (1-18:1, 2-18:1) + H+ | vacuolar membrane | 3.1.3.4, 3.1.3.81 | DPP1 | -
PA phosphatase (1-18:1, 2-18:1), vacuolar membrane | H2O + phosphatidate (1-18:1, 2-18:1) => phosphate + diglyceride (1-18:1, 2-18:1) | vacuolar membrane | 3.1.3.4, 3.1.3.81 | DPP1 | -
lysoPA phosphatase (16:0), vacuolar membrane | H2O + 1-acyl-sn-glycerol 3-phosphate (16:0) => phosphate + 1-monoglyceride (16:0) | vacuolar membrane | 3.1.3.4, 3.1.3.81 | DPP1 | -
lysoPA phosphatase (16:1), vacuolar membrane | H2O + 1-acyl-sn-glycerol 3-phosphate (16:1) => phosphate + 1-monoglyceride (16:1) | vacuolar membrane | 3.1.3.4, 3.1.3.81 | DPP1 | -
lysoPA phosphatase (18:0), vacuolar membrane | H2O + 1-acyl-sn-glycerol 3-phosphate (18:0) => phosphate + 1-monoglyceride (18:0) | vacuolar membrane | 3.1.3.4, 3.1.3.81 | DPP1 | -
lysoPA phosphatase (18:1), vacuolar membrane | H2O + 1-acyl-sn-glycerol 3-phosphate (18:1) => phosphate + 1-monoglyceride (18:1) | vacuolar membrane | 3.1.3.4, 3.1.3.81 | DPP1 | -
TAG lipase (1-16:0, 2-16:1, 3-16:0), lipid particle | triglyceride (1-16:0, 2-16:1, 3-16:0) + H2O => H+ + palmitate + diglyceride (1-16:0, 2-16:1) | lipid particle | 3.1.1.-, 3.1.1.3 | LDH1 or TGL4 or TGL3 or TGL5 or ATG15 | -
TAG lipase (1-16:0, 2-16:1, 3-16:1), lipid particle | triglyceride (1-16:0, 2-16:1, 3-16:1) + H2O => H+ + palmitoleate + diglyceride (1-16:0, 2-16:1) | lipid particle | 3.1.1.-, 3.1.1.3 | LDH1 or TGL4 or TGL3 or TGL5 | -
TAG lipase (1-16:0, 2-16:1, 3-18:0), lipid particle | triglyceride (1-16:0, 2-16:1, 3-18:0) + H2O => H+ + stearate + diglyceride (1-16:0, 2-16:1) | lipid particle | 3.1.1.-, 3.1.1.3 | LDH1 or TGL4 or TGL3 or TGL5 | -
TAG lipase (1-16:0, 2-16:1, 3-18:1), lipid particle | triglyceride (1-16:0, 2-16:1, 3-18:1) + H2O => H+ + oleate + diglyceride (1-16:0, 2-16:1) | lipid particle | 3.1.1.-, 3.1.1.3 | LDH1 or TGL4 or TGL3 or TGL5 | -
TAG lipase (1-16:1, 2-16:1, 3-16:0), lipid particle | triglyceride (1-16:1, 2-16:1, 3-16:0) + H2O => H+ + palmitate + diglyceride (1-16:1, 2-16:1) | lipid particle | 3.1.1.-, 3.1.1.3 | LDH1 or TGL4 or TGL3 or TGL5 | -
TAG lipase (1-16:1, 2-16:1, 3-16:1), lipid particle | triglyceride (1-16:1, 2-16:1, 3-16:1) + H2O => H+ + palmitoleate + diglyceride (1-16:1, 2-16:1) | lipid particle | 3.1.1.-, 3.1.1.3 | LDH1 or TGL4 or TGL3 or TGL5 | -
TAG lipase (1-16:1, 2-16:1, 3-18:0), lipid particle | triglyceride (1-16:1, 2-16:1, 3-18:0) + H2O => H+ + stearate + diglyceride (1-16:1, 2-16:1) | lipid particle | 3.1.1.-, 3.1.1.3 | LDH1 or TGL4 or TGL3 or TGL5 | -
TAG lipase (1-16:1, 2-16:1, 3-18:1), lipid particle | triglyceride (1-16:1, 2-16:1, 3-18:1) + H2O => H+ + oleate + diglyceride (1-16:1, 2-16:1) | lipid particle | 3.1.1.-, 3.1.1.3 | LDH1 or TGL4 or TGL3 or TGL5 | -
TAG lipase (1-18:0, 2-16:1, 3-16:0), lipid particle | triglyceride (1-18:0, 2-16:1, 3-16:0) + H2O => H+ + palmitate + diglyceride (1-18:0, 2-16:1) | lipid particle | 3.1.1.-, 3.1.1.3 | LDH1 or TGL4 or TGL3 or TGL5 | -
TAG lipase (1-18:0, 2-16:1, 3-16:1), lipid particle | triglyceride (1-18:0, 2-16:1, 3-16:1) + H2O => H+ + palmitoleate + diglyceride (1-18:0, 2-16:1) | lipid particle | 3.1.1.-, 3.1.1.3 | LDH1 or TGL4 or TGL3 or TGL5 | -
TAG lipase (1-18:0, 2-16:1, 3-18:0), lipid particle | triglyceride (1-18:0, 2-16:1, 3-18:0) + H2O => H+ + stearate + diglyceride (1-18:0, 2-16:1) | lipid particle | 3.1.1.-, 3.1.1.3 | LDH1 or TGL4 or TGL3 or TGL5 | -
TAG lipase (1-18:0, 2-16:1, 3-18:1), lipid particle | triglyceride (1-18:0, 2-16:1, 3-18:1) + H2O => H+ + oleate + diglyceride (1-18:0, 2-16:1) | lipid particle | 3.1.1.-, 3.1.1.3 | LDH1 or TGL4 or TGL3 or TGL5 | -
TAG lipase (1-18:1, 2-16:1, 3-16:0), lipid particle | triglyceride (1-18:1, 2-16:1, 3-16:0) + H2O => H+ + palmitate + diglyceride (1-18:1, 2-16:1) | lipid particle | 3.1.1.-, 3.1.1.3 | LDH1 or TGL4 or TGL3 or TGL5 | -
TAG lipase (1-18:1, 2-16:1, 3-16:1), lipid particle | triglyceride (1-18:1, 2-16:1, 3-16:1) + H2O => H+ + palmitoleate + diglyceride (1-18:1, 2-16:1) | lipid particle | 3.1.1.-, 3.1.1.3 | LDH1 or TGL4 or TGL3 or TGL5 | -
TAG lipase (1-18:1, 2-16:1, 3-18:0), lipid particle | triglyceride (1-18:1, 2-16:1, 3-18:0) + H2O => H+ + stearate + diglyceride (1-18:1, 2-16:1) | lipid particle | 3.1.1.-, 3.1.1.3 | LDH1 or TGL4 or TGL3 or TGL5 | -
TAG lipase (1-18:1, 2-16:1, 3-18:1), lipid particle | triglyceride (1-18:1, 2-16:1, 3-18:1) + H2O => H+ + oleate + diglyceride (1-18:1, 2-16:1) | lipid particle | 3.1.1.-, 3.1.1.3 | LDH1 or TGL4 or TGL3 or TGL5 | -
TAG lipase (1-16:0, 2-18:1, 3-16:0), lipid particle | triglyceride (1-16:0, 2-18:1, 3-16:0) + H2O => H+ + palmitate + diglyceride (1-16:0, 2-18:1) | lipid particle | 3.1.1.-, 3.1.1.3 | LDH1 or TGL4 or TGL3 or TGL5 | -
TAG lipase (1-16:0, 2-18:1, 3-16:1), lipid particle | triglyceride (1-16:0, 2-18:1, 3-16:1) + H2O => H+ + palmitoleate + diglyceride (1-16:0, 2-18:1) | lipid particle | 3.1.1.-, 3.1.1.3 | LDH1 or TGL4 or TGL3 or TGL5 | -
TAG lipase (1-16:0, 2-18:1, 3-18:0), lipid particle | triglyceride (1-16:0, 2-18:1, 3-18:0) + H2O => H+ + stearate + diglyceride (1-16:0, 2-18:1) | lipid particle | 3.1.1.-, 3.1.1.3 | LDH1 or TGL4 or TGL3 or TGL5 | -
TAG lipase (1-16:0, 2-18:1, 3-18:1), lipid particle | triglyceride (1-16:0, 2-18:1, 3-18:1) + H2O => H+ + oleate + diglyceride (1-16:0, 2-18:1) | lipid particle | 3.1.1.-, 3.1.1.3 | LDH1 or TGL4 or TGL3 or TGL5 | -
TAG lipase (1-16:1, 2-18:1, 3-16:0), lipid particle | triglyceride (1-16:1, 2-18:1, 3-16:0) + H2O => H+ + palmitate + diglyceride (1-16:1, 2-18:1) | lipid particle | 3.1.1.-, 3.1.1.3 | LDH1 or TGL4 or TGL3 or TGL5 | -
TAG lipase (1-16:1, 2-18:1, 3-16:1), lipid particle | triglyceride (1-16:1, 2-18:1, 3-16:1) + H2O => H+ + palmitoleate + diglyceride (1-16:1, 2-18:1) | lipid particle | 3.1.1.-, 3.1.1.3 | LDH1 or TGL4 or TGL3 or TGL5 | -
TAG lipase (1-16:1, 2-18:1, 3-18:0), lipid particle | triglyceride (1-16:1, 2-18:1, 3-18:0) + H2O => H+ + stearate + diglyceride (1-16:1, 2-18:1) | lipid particle | 3.1.1.-, 3.1.1.3 | LDH1 or TGL4 or TGL3 or TGL5 | -
TAG lipase (1-16:1, 2-18:1, 3-18:1), lipid particle | triglyceride (1-16:1, 2-18:1, 3-18:1) + H2O => H+ + oleate + diglyceride (1-16:1, 2-18:1) | lipid particle | 3.1.1.-, 3.1.1.3 | LDH1 or TGL4 or TGL3 or TGL5 | -
TAG lipase (1-18:0, 2-18:1, 3-16:0), lipid particle | triglyceride (1-18:0, 2-18:1, 3-16:0) + H2O => H+ + palmitate + diglyceride (1-18:0, 2-18:1) | lipid particle | 3.1.1.-, 3.1.1.3 | LDH1 or TGL4 or TGL3 or TGL5 | -
TAG lipase (1-18:0, 2-18:1, 3-16:1), lipid particle | triglyceride (1-18:0, 2-18:1, 3-16:1) + H2O => H+ + palmitoleate + diglyceride (1-18:0, 2-18:1) | lipid particle | 3.1.1.-, 3.1.1.3 | LDH1 or TGL4 or TGL3 or TGL5 | -
TAG lipase (1-18:0, 2-18:1, 3-18:0), lipid particle | triglyceride (1-18:0, 2-18:1, 3-18:0) + H2O => H+ + stearate + diglyceride (1-18:0, 2-18:1) | lipid particle | 3.1.1.-, 3.1.1.3 | LDH1 or TGL4 or TGL3 or TGL5 | -
TAG lipase (1-18:0, 2-18:1, 3-18:1), lipid particle | triglyceride (1-18:0, 2-18:1, 3-18:1) + H2O => H+ + oleate + diglyceride (1-18:0, 2-18:1) | lipid particle | 3.1.1.-, 3.1.1.3 | LDH1 or TGL4 or TGL3 or TGL5 | -
TAG lipase (1-18:1, 2-18:1, 3-16:0), lipid particle | triglyceride (1-18:1, 2-18:1, 3-16:0) + H2O => H+ + palmitate + diglyceride (1-18:1, 2-18:1) | lipid particle | 3.1.1.-, 3.1.1.3 | LDH1 or TGL4 or TGL3 or TGL5 | -
TAG lipase (1-18:1, 2-18:1, 3-16:1), lipid particle | triglyceride (1-18:1, 2-18:1, 3-16:1) + H2O => H+ + palmitoleate + diglyceride (1-18:1, 2-18:1) | lipid particle | 3.1.1.-, 3.1.1.3 | LDH1 or TGL4 or TGL3 or TGL5 | -
TAG lipase (1-18:1, 2-18:1, 3-18:0), lipid particle | triglyceride (1-18:1, 2-18:1, 3-18:0) + H2O => H+ + stearate + diglyceride (1-18:1, 2-18:1) | lipid particle | 3.1.1.-, 3.1.1.3 | LDH1 or TGL4 or TGL3 or TGL5 | -
TAG lipase (1-18:1, 2-18:1, 3-18:1), lipid particle | triglyceride (1-18:1, 2-18:1, 3-18:1) + H2O => H+ + oleate + diglyceride (1-18:1, 2-18:1) | lipid particle | 3.1.1.-, 3.1.1.3 | LDH1 or TGL4 or TGL3 or TGL5 | -
PC phospholipase A2 (1-16:0, 2-16:1), lipid particle | H2O + phosphatidylcholine (1-16:0, 2-16:1) => H+ + palmitoleate + 1-acylglycerophosphocholine (16:0) | lipid particle | 3.1.1.3 | TGL4 | -
PC phospholipase A2 (1-16:1, 2-16:1), lipid particle | H2O + phosphatidylcholine (1-16:1, 2-16:1) => H+ + palmitoleate + 1-acylglycerophosphocholine (16:1) | lipid particle | 3.1.1.3 | TGL4 | -
PC phospholipase A2 (1-18:0, 2-16:1), lipid particle | H2O + phosphatidylcholine (1-18:0, 2-16:1) => H+ + palmitoleate + 1-acylglycerophosphocholine (18:0) | lipid particle | 3.1.1.3 | TGL4 | -
PC phospholipase A2 (1-18:1, 2-16:1), lipid particle | H2O + phosphatidylcholine (1-18:1, 2-16:1) => H+ + palmitoleate + 1-acylglycerophosphocholine (18:1) | lipid particle | 3.1.1.3 | TGL4 | -
PC phospholipase A2 (1-16:0, 2-18:1), lipid particle | H2O + phosphatidylcholine (1-16:0, 2-18:1) => H+ + oleate + 1-acylglycerophosphocholine (16:0) | lipid particle | 3.1.1.3 | TGL4 | -
PC phospholipase A2 (1-16:1, 2-18:1), lipid particle | H2O + phosphatidylcholine (1-16:1, 2-18:1) => H+ + oleate + 1-acylglycerophosphocholine (16:1) | lipid particle | 3.1.1.3 | TGL4 | -
PC phospholipase A2 (1-18:0, 2-18:1), lipid particle | H2O + phosphatidylcholine (1-18:0, 2-18:1) => H+ + oleate + 1-acylglycerophosphocholine (18:0) | lipid particle | 3.1.1.3 | TGL4 | -
PC phospholipase A2 (1-18:1, 2-18:1), lipid particle | H2O + phosphatidylcholine (1-18:1, 2-18:1) => H+ + oleate + 1-acylglycerophosphocholine (18:1) | lipid particle | 3.1.1.3 | TGL4 | -
PE phospholipase A2 (1-16:0, 2-16:1), lipid particle | H2O + phosphatidylethanolamine (1-16:0, 2-16:1) => H+ + palmitoleate + 1-acylglycerophosphoethanolamine (16:0) | lipid particle | 3.1.1.3 | TGL4 | -
PE phospholipase A2 (1-16:1, 2-16:1), lipid particle | H2O + phosphatidylethanolamine (1-16:1, 2-16:1) => H+ + palmitoleate + 1-acylglycerophosphoethanolamine (16:1) | lipid particle | 3.1.1.3 | TGL4 | -
PE phospholipase A2 (1-18:0, 2-16:1), lipid particle | H2O + phosphatidylethanolamine (1-18:0, 2-16:1) => H+ + palmitoleate + 1-acylglycerophosphoethanolamine (18:0) | lipid particle | 3.1.1.3 | TGL4 | -
PE phospholipase A2 (1-18:1, 2-16:1), lipid particle | H2O + phosphatidylethanolamine (1-18:1, 2-16:1) => H+ + palmitoleate + 1-acylglycerophosphoethanolamine (18:1) | lipid particle | 3.1.1.3 | TGL4 | -
PE phospholipase A2 (1-16:0, 2-18:1), lipid particle | H2O + phosphatidylethanolamine (1-16:0, 2-18:1) => H+ + oleate + 1-acylglycerophosphoethanolamine (16:0) | lipid particle | 3.1.1.3 | TGL4 | -
PE phospholipase A2 (1-16:1, 2-18:1), lipid particle | H2O + phosphatidylethanolamine (1-16:1, 2-18:1) => H+ + oleate + 1-acylglycerophosphoethanolamine (16:1) | lipid particle | 3.1.1.3 | TGL4 | -
PE phospholipase A2 (1-18:0, 2-18:1), lipid particle | H2O + phosphatidylethanolamine (1-18:0, 2-18:1) => H+ + oleate + 1-acylglycerophosphoethanolamine (18:0) | lipid particle | 3.1.1.3 | TGL4 | -
PE phospholipase A2 (1-18:1, 2-18:1), lipid particle | H2O + phosphatidylethanolamine (1-18:1, 2-18:1) => H+ + oleate + 1-acylglycerophosphoethanolamine (18:1) | lipid particle | 3.1.1.3 | TGL4 | -
glycerol-3-phosphate dehydrogenase (fad) | FAD + glycerol 3-phosphate => dihydroxyacetone phosphate + FADH2 | mitochondrion | 1.1.5.3 | GUT2 | -
glycerol-3-phosphate dehydrogenase (NAD) | dihydroxyacetone phosphate + H+ + NADH => glycerol 3-phosphate + NAD | mitochondrion | 1.1.1.8 | GPD2 | -